DNA replication in Camponotus floridanus

Class: Genetic information processing. Proteins placed by automatic annotation (unreviewed entries).

Member: ribonucleoside-diphosphate reductase (EC 1.17.4.1). Genes: EAG_10388 (E2ADQ3), EAG_01947 (E2AXG0)
  a 2'-deoxyribonucleoside 5'-diphosphate + [thioredoxin]-disulfide + H2O = a ribonucleoside 5'-diphosphate + [thioredoxin]-dithiol [RHEA:23252]
